Organism: Solanum lycopersicum
Source: MapMan bin assignment (PLAZA 5.0)

Genes assigned to this bin (1):
- LOC101252029 (probable N-acetyl-gamma-glutamyl-phosphate reductase, chloroplastic)

MapMan bin: Amino acid metabolism > biosynthesis > glutamate family > glutamate-derived amino acids > ornithine > N-acetylglutamate-5-phosphate reductase
Identifier: 4.1.1.1.1.3
Parent bin: Amino acid metabolism > biosynthesis > glutamate family > glutamate-derived amino acids > ornithine
